Organism: Cystobacter fuscus DSM 2262. Proteins placed by automatic annotation (unreviewed entries).

Sub-pathway: L-valine from pyruvate
Step 1 of 4: acetolactate synthase (EC 2.2.1.6). Genes: D187_003311 (S9PJZ7), D187_003312 (S9PNK3)
  2 pyruvate + H(+) = (2S)-2-acetolactate + CO2 [RHEA:25249]
Step 2 of 4: ketol-acid reductoisomerase (NADP(+)) (EC 1.1.1.86); ketol-acid reductoisomerase [NAD(P)(+)] (EC 1.1.1.383). Genes: ilvC (D187_003304, S9R6E9)
  (2R)-2,3-dihydroxy-3-methylbutanoate + NADP(+) = (2S)-2-acetolactate + NADPH + H(+) [RHEA:22068]
  (2R,3R)-2,3-dihydroxy-3-methylpentanoate + NADP(+) = (S)-2-ethyl-2-hydroxy-3-oxobutanoate + NADPH + H(+) [RHEA:13493]
Step 3 of 4: dihydroxy-acid dehydratase (EC 4.2.1.9). Genes: ilvD (D187_003305, S9QTF5)
  (2R,3R)-2,3-dihydroxy-3-methylpentanoate = (S)-3-methyl-2-oxopentanoate + H2O [RHEA:27694]
  (2R)-2,3-dihydroxy-3-methylbutanoate = 3-methyl-2-oxobutanoate + H2O [RHEA:24809]
Step 4 of 4: branched-chain-amino-acid transaminase (EC 2.6.1.42). Genes: ilvE (D187_003310, S9QTG1)
  L-leucine + 2-oxoglutarate = 4-methyl-2-oxopentanoate + L-glutamate [RHEA:18321]
  L-isoleucine + 2-oxoglutarate = (S)-3-methyl-2-oxopentanoate + L-glutamate [RHEA:24801]
  L-valine + 2-oxoglutarate = 3-methyl-2-oxobutanoate + L-glutamate [RHEA:24813]
Step 4 of 4: branched-chain-amino-acid transaminase (EC 2.6.1.42). Genes: ilvE (D187_009125, S9Q2K2)
  L-valine + 2-oxoglutarate = 3-methyl-2-oxobutanoate + L-glutamate [RHEA:24813]
  L-leucine + 2-oxoglutarate = 4-methyl-2-oxopentanoate + L-glutamate [RHEA:18321]
  L-isoleucine + 2-oxoglutarate = (S)-3-methyl-2-oxopentanoate + L-glutamate [RHEA:24801]
Step 4 of 4: branched-chain-amino-acid transaminase (EC 2.6.1.42). Genes: D187_005107 (S9QRR9)
  L-valine + 2-oxoglutarate = 3-methyl-2-oxobutanoate + L-glutamate [RHEA:24813]
  L-isoleucine + 2-oxoglutarate = (S)-3-methyl-2-oxopentanoate + L-glutamate [RHEA:24801]
  L-leucine + 2-oxoglutarate = 4-methyl-2-oxopentanoate + L-glutamate [RHEA:18321]

Pathway: L-valine biosynthesis (amino-acid biosynthesis) in Cystobacter fuscus DSM 2262.
